Organism: Thiocystis violascens DSM 198. Proteins placed by automatic annotation (unreviewed entries).

Sub-pathway: acetyl-CoA from acetate
Step 1 of 2: acetate kinase (EC 2.7.2.1). Genes: ackA (Thivi_0491, I3Y6D4), ackA (Thivi_0977, I3Y7P4)
  acetate + ATP = acetyl phosphate + ADP [RHEA:11352]
Step 2 of 2: phosphate acetyltransferase (EC 2.3.1.8). Genes: Thivi_0492 (I3Y6D5)
  acetyl-CoA + phosphate = acetyl phosphate + CoA [RHEA:19521]

Pathway: acetyl-CoA biosynthesis (metabolic intermediate biosynthesis) in Thiocystis violascens DSM 198.
